Target: Ighv3-3
Organism: Mus musculus (translated from human by orthology)
Identifier: A0A0A6YWL2

Regulation collected from pathway and interaction resources:
- Foxp3 (Forkhead box protein P3) regulates transcription of Ighv3-3 [HTRIdb; PMID 20554955]